Organism: Rhodinocichla rosea. Proteins placed by automatic annotation (unreviewed entries).

Member: phosphatidylinositol N-acetylglucosaminyltransferase (EC 2.4.1.198). Genes: Piga (RHOROS_R11179, A0A7K8RFS5)
  a 1,2-diacyl-sn-glycero-3-phospho-(1D-myo-inositol) + UDP-N-acetyl-alpha-D-glucosamine = a 6-(N-acetyl-alpha-D-glucosaminyl)-1-(1,2-diacyl-sn-glycero-3-phospho)-1D-myo-inositol + UDP + H(+) [RHEA:14789]
Other members. Genes: Pigk (RHOROS_R05964, A0A7K8RAF6), Pigf (RHOROS_R02132, A0A7K8RG01), Pigh (RHOROS_R06493, A0A7K8RKL4), Pigw (RHOROS_R09442, A0A7K8RMZ6), Pign (RHOROS_R10259, A0A7K8RRQ3), Pigm (RHOROS_R14649, A0A7K8RSK8), Pigx (RHOROS_R10889, A0A7K8RTU5), Pigc (RHOROS_R14226, A0A7K8RUA0), Pigs (RHOROS_R13960, A0A7K8RUU3), Pigv (RHOROS_R01838, A0A7K8RVG8), Pigl (RHOROS_R12533, A0A7K8RWS8), Pigo (RHOROS_R11044, A0A7K8RWV3), Pigu (RHOROS_R13155, A0A7K8S383), Pigp (RHOROS_R10513, A0A7K8SCN0)

Pathway: glycosylphosphatidylinositol-anchor biosynthesis (glycolipid biosynthesis) in Rhodinocichla rosea.
